Organism: Siniperca chuatsi. Proteins placed by automatic annotation (unreviewed entries).

Sub-pathway: lanosterol from farnesyl diphosphate
Step 2 of 3: squalene monooxygenase (EC 1.14.14.17). Genes: SqMO (A0A5J6E2C2)
  squalene + reduced [NADPH--hemoprotein reductase] + O2 = (S)-2,3-epoxysqualene + oxidized [NADPH--hemoprotein reductase] + H2O + H(+) [RHEA:25282]

Pathway: lanosterol biosynthesis (terpene metabolism) in Siniperca chuatsi.
